A KEGG organism pathway
Organism: Buttiauxella ferragutiae (Prokaryotes > Bacteria > Enterobacteria > Buttiauxella)
Genes are placed on KEGG's reference pathway by orthology. The organism may not use every step.

## Reaction sequence 1
Step 1: 5-Phospho-alpha-D-ribose 1-diphosphate + L-Glutamine => 5-Phosphoribosylamine. 5-Phosphoribosylamine + Diphosphate + L-Glutamate <=> L-Glutamine + 5-Phospho-alpha-D-ribose 1-diphosphate + H2O (R01072, EC 2.4.2.14). Catalysed by amidophosphoribosyltransferase: purF (MNO13_06795).
Step 2: 5-Phosphoribosylamine => 5'-Phosphoribosylglycinamide. ATP + 5-Phosphoribosylamine + Glycine <=> ADP + Orthophosphate + 5'-Phosphoribosylglycinamide (R04144, EC 6.3.4.13). Catalysed by phosphoribosylamine---glycine ligase: purD (MNO13_23035).
Step 3: 5'-Phosphoribosylglycinamide => 5'-Phosphoribosyl-N-formylglycinamide. 10-Formyltetrahydrofolate + 5'-Phosphoribosylglycinamide <=> Tetrahydrofolate + 5'-Phosphoribosyl-N-formylglycinamide (R04325, EC 2.1.2.2). Catalysed by phosphoribosylglycinamide formyltransferase 1: purN (MNO13_06035). Alternatively: Formate + ATP + 5'-Phosphoribosylglycinamide <=> ADP + Orthophosphate + 5'-Phosphoribosyl-N-formylglycinamide (R06974, EC 6.3.1.21). Catalysed by phosphoribosylglycinamide formyltransferase 2: purT (MNO13_10810).
Step 4: 5'-Phosphoribosyl-N-formylglycinamide => 2-(Formamido)-N1-(5'-phosphoribosyl)acetamidine. ATP + 5'-Phosphoribosyl-N-formylglycinamide + L-Glutamine + H2O <=> ADP + Orthophosphate + 2-(Formamido)-N1-(5'-phosphoribosyl)acetamidine + L-Glutamate (R04463, EC 6.3.5.3). Catalysed by phosphoribosylformylglycinamidine synthase: purL (MNO13_05555).
Step 5: 2-(Formamido)-N1-(5'-phosphoribosyl)acetamidine => Aminoimidazole ribotide. ATP + 2-(Formamido)-N1-(5'-phosphoribosyl)acetamidine <=> ADP + Orthophosphate + Aminoimidazole ribotide (R04208, EC 6.3.3.1). Catalysed by phosphoribosylformylglycinamidine cyclo-ligase: purM (MNO13_06040).
Step 6: Aminoimidazole ribotide => 5-Carboxyamino-1-(5-phospho-D-ribosyl)imidazole. ATP + Aminoimidazole ribotide + HCO3- <=> ADP + Orthophosphate + 5-Carboxyamino-1-(5-phospho-D-ribosyl)imidazole (R07404, EC 6.3.4.18). Catalysed by 5-(carboxyamino)imidazole ribonucleotide synthase: purK (MNO13_18635).
Step 7: 5-Carboxyamino-1-(5-phospho-D-ribosyl)imidazole <=> 1-(5-Phospho-D-ribosyl)-5-amino-4-imidazolecarboxylate (R07405, EC 5.4.99.18). Catalysed by 5-(carboxyamino)imidazole ribonucleotide mutase: purE (MNO13_18630).
Step 8: 1-(5-Phospho-D-ribosyl)-5-amino-4-imidazolecarboxylate <=> 1-(5'-Phosphoribosyl)-5-amino-4-(N-succinocarboxamide)-imidazole. ATP + 1-(5-Phospho-D-ribosyl)-5-amino-4-imidazolecarboxylate + L-Aspartate <=> ADP + Orthophosphate + 1-(5'-Phosphoribosyl)-5-amino-4-(N-succinocarboxamide)-imidazole (R04591, EC 6.3.2.6). Catalysed by phosphoribosylaminoimidazole-succinocarboxamide synthase: MNO13_06095.
Step 9: 1-(5'-Phosphoribosyl)-5-amino-4-(N-succinocarboxamide)-imidazole <=> 1-(5'-Phosphoribosyl)-5-amino-4-imidazolecarboxamide. 1-(5'-Phosphoribosyl)-5-amino-4-(N-succinocarboxamide)-imidazole <=> Fumarate + 1-(5'-Phosphoribosyl)-5-amino-4-imidazolecarboxamide (R04559, EC 4.3.2.2). Catalysed by adenylosuccinate lyase: MNO13_12635, purB (MNO13_15310).
Step 10: 1-(5'-Phosphoribosyl)-5-amino-4-imidazolecarboxamide => 1-(5'-Phosphoribosyl)-5-formamido-4-imidazolecarboxamide. 10-Formyltetrahydrofolate + 1-(5'-Phosphoribosyl)-5-amino-4-imidazolecarboxamide <=> Tetrahydrofolate + 1-(5'-Phosphoribosyl)-5-formamido-4-imidazolecarboxamide (R04560, EC 2.1.2.3). Catalysed by phosphoribosylaminoimidazolecarboxamide formyltransferase / IMP cyclohydrolase: purH (MNO13_23030).
Step 11: 1-(5'-Phosphoribosyl)-5-formamido-4-imidazolecarboxamide <=> IMP. IMP + H2O <=> 1-(5'-Phosphoribosyl)-5-formamido-4-imidazolecarboxamide (R01127, EC 3.5.4.10). Catalysed by phosphoribosylaminoimidazolecarboxamide formyltransferase / IMP cyclohydrolase: purH.

## Reaction sequence 2 (genes listed for only part of it)
Step 1: AMP => IMP. Reaction R00181. No gene is listed for this step.
Step 2: IMP => Inosine. IMP + H2O <=> Inosine + Orthophosphate (R01126, EC 3.1.3.5, 3.1.3.-). Catalysed by 5'-nucleotidase: MNO13_17770; 5'/3'-nucleotidase: surE (MNO13_04665); 5'-nucleotidase / UDP-sugar diphosphatase: ushA (MNO13_18720); GMP/IMP 5'-nucleotidase: yrfG (MNO13_01510).
Step 3: From the substrate of step 1: AMP => Adenosine. AMP + H2O <=> Adenosine + Orthophosphate (R00183, EC 3.1.3.5). Catalysed by 5'-nucleotidase: MNO13_17770; 5'/3'-nucleotidase: surE; 5'-nucleotidase / UDP-sugar diphosphatase: ushA.
Step 4: Adenosine => Inosine. Adenosine + H2O <=> Inosine + Ammonia (R01560, EC 3.5.4.4). Catalysed by adenosine deaminase: add (MNO13_09660), add (MNO13_13905); purine-nucleoside/S-methyl-5'-thioadenosine phosphorylase / adenosine deaminase: pgeF (MNO13_05375).
Step 5: Inosine <=> Hypoxanthine. Inosine + Orthophosphate <=> Hypoxanthine + alpha-D-Ribose 1-phosphate (R01863, EC 2.4.2.1). Catalysed by purine-nucleoside phosphorylase: xapA (MNO13_16970); purine-nucleoside phosphorylase: deoD (MNO13_03080), deoD (MNO13_09650); purine-nucleoside/S-methyl-5'-thioadenosine phosphorylase / adenosine deaminase: pgeF; purine/pyrimidine-nucleoside phosphorylase: ppnP (MNO13_19265).
Step 6: Hypoxanthine => Xanthine. Hypoxanthine + NAD+ + H2O <=> Xanthine + NADH + H+ (R01768, EC 1.17.1.4). Catalysed by xanthine dehydrogenase molybdenum-binding subunit: xdhA (MNO13_15665); xanthine dehydrogenase FAD-binding subunit: xdhB (MNO13_15670); xanthine dehydrogenase iron-sulfur-binding subunit: xdhC (MNO13_15675); xanthine dehydrogenase small subunit: xdhA (MNO13_11645); xanthine dehydrogenase large subunit: xdhB (MNO13_11650).
Step 7: Xanthine => Urate. Xanthine + NAD+ + H2O <=> Urate + NADH + H+ (R02103, EC 1.17.1.4). Catalysed by xanthine dehydrogenase molybdenum-binding subunit: xdhA; xanthine dehydrogenase FAD-binding subunit: xdhB; xanthine dehydrogenase iron-sulfur-binding subunit: xdhC; xanthine dehydrogenase small subunit: xdhA; xanthine dehydrogenase large subunit: xdhB.

## Reaction sequence 3
Step 1: IMP => Xanthosine 5'-phosphate. IMP + NAD+ + H2O <=> Xanthosine 5'-phosphate + NADH + H+ (R01130, EC 1.1.1.205). Catalysed by IMP dehydrogenase: guaB (MNO13_05975).
Step 2: Xanthosine 5'-phosphate => GMP. ATP + Xanthosine 5'-phosphate + Ammonia <=> AMP + Diphosphate + GMP (R01230, EC 6.3.5.2). Catalysed by GMP synthase (glutamine-hydrolysing): guaA (MNO13_05980), MNO13_12930. Alternatively: ATP + Xanthosine 5'-phosphate + L-Glutamine + H2O <=> AMP + Diphosphate + GMP + L-Glutamate (R01231, EC 6.3.5.2). Catalysed by GMP synthase (glutamine-hydrolysing): guaA, MNO13_12930.
Step 3: GMP <=> GDP. ATP + GMP <=> ADP + GDP (R00332, EC 2.7.4.8). Catalysed by guanylate kinase: gmk (MNO13_24085).
Step 4: GDP <=> GTP. ATP + GDP <=> ADP + GTP (R00330, EC 2.7.4.6). Catalysed by nucleoside-diphosphate kinase: ndk (MNO13_05755).

## Reaction sequence 4
Step 1: IMP => N6-(1,2-Dicarboxyethyl)-AMP. GTP + IMP + L-Aspartate <=> GDP + Orthophosphate + N6-(1,2-Dicarboxyethyl)-AMP (R01135, EC 6.3.4.4). Catalysed by adenylosuccinate synthase: MNO13_22080.
Step 2: N6-(1,2-Dicarboxyethyl)-AMP => AMP. N6-(1,2-Dicarboxyethyl)-AMP <=> Fumarate + AMP (R01083, EC 4.3.2.2). Catalysed by adenylosuccinate lyase: MNO13_12635, purB.
Step 3: AMP <=> ADP. ATP + AMP <=> 2 ADP (R00127, EC 2.7.4.3). Catalysed by adenylate kinase: adk (MNO13_18745).
Step 4: ADP <=> ATP. ATP + NDP <=> ADP + Nucleoside triphosphate (R00331, EC 2.7.4.6). Catalysed by nucleoside-diphosphate kinase: ndk.

## Reaction sequence 5
Step 1: ADP => dADP. dADP + Thioredoxin disulfide + H2O <=> Thioredoxin + ADP (R02017, EC 1.17.4.1). Catalysed by ribonucleoside-diphosphate reductase alpha chain: nrdE (MNO13_04875), nrdA (MNO13_17570); ribonucleoside-diphosphate reductase beta chain: nrdF (MNO13_04870), nrdB (MNO13_17575).
Step 2: dADP <=> dATP. ATP + dADP <=> ADP + dATP (R01137, EC 2.7.4.6). Catalysed by nucleoside-diphosphate kinase: ndk.
Step 3: New starting compound: GDP => dGDP. dGDP + Thioredoxin disulfide + H2O <=> GDP + Thioredoxin (R02019, EC 1.17.4.1). Catalysed by ribonucleoside-diphosphate reductase alpha chain: nrdE, nrdA; ribonucleoside-diphosphate reductase beta chain: nrdF, nrdB.
Step 4: dGDP <=> dGTP. ATP + dGDP <=> ADP + dGTP (R01857, EC 2.7.4.6). Catalysed by nucleoside-diphosphate kinase: ndk.
Step 5: New starting compound: CDP => dCDP. dCDP + Thioredoxin disulfide + H2O <=> Thioredoxin + CDP (R02024, EC 1.17.4.1). Catalysed by ribonucleoside-diphosphate reductase alpha chain: nrdE, nrdA; ribonucleoside-diphosphate reductase beta chain: nrdF, nrdB.
Step 6: dCDP => dCTP. ATP + dCDP <=> ADP + dCTP (R02326, EC 2.7.4.6). Catalysed by nucleoside-diphosphate kinase: ndk.
Step 7: New starting compound: UDP => dUDP. dUDP + Thioredoxin disulfide + H2O <=> Thioredoxin + UDP (R02018, EC 1.17.4.1). Catalysed by ribonucleoside-diphosphate reductase alpha chain: nrdE, nrdA; ribonucleoside-diphosphate reductase beta chain: nrdF, nrdB.
Step 8: dUDP => dUTP. ATP + dUDP <=> ADP + dUTP (R02331, EC 2.7.4.6). Catalysed by nucleoside-diphosphate kinase: ndk.

## Reaction sequence 6
Step 1: GMP => Guanosine. GMP + H2O <=> Guanosine + Orthophosphate (R01227, EC 3.1.3.5, 3.1.3.-). Catalysed by 5'-nucleotidase: MNO13_17770; 5'/3'-nucleotidase: surE; 5'-nucleotidase / UDP-sugar diphosphatase: ushA; GMP/IMP 5'-nucleotidase: yrfG.
Step 2: Guanosine <=> Guanine. Guanosine + Orthophosphate <=> Guanine + alpha-D-Ribose 1-phosphate (R02147, EC 2.4.2.1). Catalysed by purine-nucleoside phosphorylase: xapA; purine-nucleoside phosphorylase: deoD; purine-nucleoside/S-methyl-5'-thioadenosine phosphorylase / adenosine deaminase: pgeF; purine/pyrimidine-nucleoside phosphorylase: ppnP.
Step 3: Guanine => Xanthine. Guanine + H2O <=> Xanthine + Ammonia (R01676, EC 3.5.4.3). Catalysed by guanine deaminase: guaD (MNO13_11640), guaD (MNO13_15745).
Step 4: Xanthine => Urate. Reaction R02103 (xdhA, xdhB, xdhC), as in step 7 of reaction sequence 2.

## Reaction sequence 7 (genes listed for only part of it)
Step 1: Xanthine => Urate. Reaction R02103 (xdhA, xdhB, xdhC), as in step 7 of reaction sequence 2.
Step 2: Urate => 5-Hydroxyisourate. Urate + NADH + H+ + Oxygen <=> 5-Hydroxyisourate + NAD+ + H2O (R09514, EC 1.14.13.113). Catalysed by FAD-dependent urate hydroxylase: hpxO (MNO13_13535).
Step 3: 5-Hydroxyisourate => 5-Hydroxy-2-oxo-4-ureido-2,5-dihydro-1H-imidazole-5-carboxylate. 5-Hydroxyisourate + H2O <=> 5-Hydroxy-2-oxo-4-ureido-2,5-dihydro-1H-imidazole-5-carboxylate (R06601, EC 3.5.2.17). Catalysed by 5-hydroxyisourate hydrolase: uraH (MNO13_19485).
Step 4: 5-Hydroxy-2-oxo-4-ureido-2,5-dihydro-1H-imidazole-5-carboxylate => (S)-Allantoin. 5-Hydroxy-2-oxo-4-ureido-2,5-dihydro-1H-imidazole-5-carboxylate <=> (S)-Allantoin + CO2 (R06604, EC 4.1.1.97). Catalysed by 2-oxo-4-hydroxy-4-carboxy-5-ureidoimidazoline decarboxylase: uraD (MNO13_19490).
Step 5: (S)-Allantoin <=> Allantoate. (S)-Allantoin + H2O <=> Allantoate (R02425, EC 3.5.2.5). Catalysed by allantoinase: puuE (MNO13_19530).
Step 6: Allantoate <=> Urea. Reaction R02422. No gene is listed for this step.

## Further reactions
D-Ribose 5-phosphate => 5-Phospho-alpha-D-ribose 1-diphosphate. ATP + D-Ribose 5-phosphate <=> AMP + 5-Phospho-alpha-D-ribose 1-diphosphate (R01049, EC 2.7.6.1). Catalysed by ribose-phosphate pyrophosphokinase: prs (MNO13_01725), prs (MNO13_14340).
1-(5'-Phosphoribosyl)-5-amino-4-imidazolecarboxamide <=> 5-Amino-4-imidazolecarboxyamide. 1-(5'-Phosphoribosyl)-5-amino-4-imidazolecarboxamide + Diphosphate <=> 5-Amino-4-imidazolecarboxyamide + 5-Phospho-alpha-D-ribose 1-diphosphate (R04378, EC 2.4.2.7). Catalysed by adenine phosphoribosyltransferase: apt (MNO13_18785).
AMP => Adenine. AMP + H2O <=> Adenine + D-Ribose 5-phosphate (R00182, EC 3.2.2.4). Catalysed by AMP nucleosidase: MNO13_09680; pyrimidine/purine-5'-nucleotide nucleosidase: ppnN (MNO13_04460).
Hypoxanthine => IMP. IMP + Diphosphate <=> Hypoxanthine + 5-Phospho-alpha-D-ribose 1-diphosphate (R01132, EC 2.4.2.8). Catalysed by hypoxanthine phosphoribosyltransferase: hpt (MNO13_19980).
Adenine <=> Deoxyadenosine. Deoxyadenosine + Orthophosphate <=> Adenine + 2-Deoxy-D-ribose 1-phosphate (R02557, EC 2.4.2.1). Catalysed by purine-nucleoside phosphorylase: xapA; purine-nucleoside phosphorylase: deoD.
dAMP <=> dADP. ATP + dAMP <=> ADP + dADP (R01547, EC 2.7.4.3). Catalysed by adenylate kinase: adk.
dAMP <=> Deoxyadenosine. dAMP + H2O <=> Deoxyadenosine + Orthophosphate (R02088, EC 3.1.3.5, 3.1.3.89). Catalysed by 5'-nucleotidase: MNO13_17770; 5'/3'-nucleotidase: surE; 5'-nucleotidase: MNO13_15255; 5'-deoxynucleotidase: yfbR (MNO13_06895); 5'-nucleotidase / UDP-sugar diphosphatase: ushA.
Deoxyadenosine => Deoxyinosine. Deoxyadenosine + H2O <=> Deoxyinosine + Ammonia (R02556, EC 3.5.4.4). Catalysed by adenosine deaminase: add.
Deoxyinosine <=> Hypoxanthine. Deoxyinosine + Orthophosphate <=> Hypoxanthine + 2-Deoxy-D-ribose 1-phosphate (R02748, EC 2.4.2.1). Catalysed by purine-nucleoside phosphorylase: xapA; purine-nucleoside phosphorylase: deoD.
AMP <=> Adenine. AMP + Diphosphate <=> Adenine + 5-Phospho-alpha-D-ribose 1-diphosphate (R00190, EC 2.4.2.7). Catalysed by adenine phosphoribosyltransferase: apt.
Inosine <=> IMP. ATP + Inosine <=> ADP + IMP (R01131, EC 2.7.1.73). Catalysed by inosine kinase: MNO13_18735.
Adenosine <=> Adenine. Adenosine + Orthophosphate <=> Adenine + alpha-D-Ribose 1-phosphate (R01561, EC 2.4.2.1). Catalysed by purine-nucleoside phosphorylase: xapA; purine-nucleoside phosphorylase: deoD; purine-nucleoside/S-methyl-5'-thioadenosine phosphorylase / adenosine deaminase: pgeF; purine/pyrimidine-nucleoside phosphorylase: ppnP.
Xanthine => Xanthosine 5'-phosphate. Xanthosine 5'-phosphate + Diphosphate <=> Xanthine + 5-Phospho-alpha-D-ribose 1-diphosphate (R02142, EC 2.4.2.22, 2.4.2.8). Catalysed by hypoxanthine phosphoribosyltransferase: hpt; xanthine phosphoribosyltransferase: gpt (MNO13_19410).
Xanthosine 5'-phosphate => Xanthosine. Xanthosine 5'-phosphate + H2O <=> Xanthosine + Orthophosphate (R02719, EC 3.1.3.5). Catalysed by 5'-nucleotidase: MNO13_17770; 5'/3'-nucleotidase: surE; 5'-nucleotidase / UDP-sugar diphosphatase: ushA.
Xanthosine <=> Xanthine. Xanthosine + Orthophosphate <=> Xanthine + alpha-D-Ribose 1-phosphate (R02297, EC 2.4.2.1). Catalysed by purine-nucleoside phosphorylase: xapA; purine-nucleoside phosphorylase: deoD; purine/pyrimidine-nucleoside phosphorylase: ppnP.
(S)-Allantoin <=> (R)(-)-Allantoin (R03925, EC 5.1.99.3). Catalysed by allantoin racemase: hpxA (MNO13_19535).
Oxalureate => Oxamate + Carbamoyl phosphate. Carbamoyl phosphate + Oxamate <=> Orthophosphate + Oxalureate (R02937, EC 2.1.3.5). Catalysed by oxamate carbamoyltransferase: MNO13_19520.
Carbamoyl phosphate => HCO3- + Ammonia. ATP + Ammonia + HCO3- <=> ADP + Carbamoyl phosphate + H2O (R00150, EC 2.7.2.2). Catalysed by carbamate kinase: arcC (MNO13_15705), MNO13_18280.
Oxamate => Oxalate + Ammonia. Oxamate + H2O <=> Oxalate + Ammonia (R11617, EC 3.5.1.126). Catalysed by oxamate amidohydrolase: MNO13_19510.
(S)-Ureidoglycine => Glycine + Oxalureate. (S)-Ureidoglycine + Glyoxylate <=> Glycine + Oxalureate (R10908, EC 2.6.1.112). Catalysed by (S)-ureidoglycine---glyoxylate transaminase: MNO13_19500.
P1,P4-Bis(5'-adenosyl)tetraphosphate => ADP. P1,P4-Bis(5'-adenosyl)tetraphosphate + H2O <=> 2 ADP (R00125, EC 3.6.1.41). Catalysed by bis(5'-nucleosyl)-tetraphosphatase (symmetrical): apaH (MNO13_03455).
ATP => AMP. ATP + H2O <=> AMP + Diphosphate (R00087, EC 3.6.1.9). Catalysed by nucleoside triphosphate diphosphatase: mazG (MNO13_04530).
ATP => 3',5'-Cyclic AMP. ATP <=> 3',5'-Cyclic AMP + Diphosphate (R00089, EC 4.6.1.1). Catalysed by adenylate cyclase, class 1: cyaA (MNO13_23435).
3',5'-Cyclic AMP => AMP. 3',5'-Cyclic AMP + H2O <=> AMP (R00191, EC 3.1.4.53). Catalysed by 3',5'-cyclic-AMP phosphodiesterase: cpdA (MNO13_20675).
ATP => dATP. ATP + Formate <=> dATP + CO2 + H2O (R11634, EC 1.1.98.6). Catalysed by ribonucleoside-triphosphate reductase (formate): nrdD (MNO13_02625).
GMP => IMP. IMP + Ammonia + NADP+ <=> GMP + NADPH + H+ (R01134, EC 1.7.1.7). Catalysed by GMP reductase: MNO13_20120.
GMP <=> Guanosine. ATP + Guanosine <=> ADP + GMP (R01228, EC 2.7.1.73). Catalysed by inosine kinase: MNO13_18735.
Guanine => GMP. GMP + Diphosphate <=> Guanine + 5-Phospho-alpha-D-ribose 1-diphosphate (R01229, EC 2.4.2.22, 2.4.2.8). Catalysed by hypoxanthine phosphoribosyltransferase: hpt; xanthine phosphoribosyltransferase: gpt.
dGTP => dGMP. dGTP + H2O <=> dGMP + Diphosphate (R01855, EC 3.6.1.-). Catalysed by XTP/dITP diphosphohydrolase: MNO13_03565.
dGMP <=> Deoxyguanosine. dGMP + H2O <=> Deoxyguanosine + Orthophosphate (R01968, EC 3.1.3.5, 3.1.3.89). Catalysed by 5'-nucleotidase: MNO13_17770; 5'/3'-nucleotidase: surE; 5'-nucleotidase: MNO13_15255; 5'-deoxynucleotidase: yfbR; 5'-nucleotidase / UDP-sugar diphosphatase: ushA.
dGMP <=> dGDP. ATP + dGMP <=> ADP + dGDP (R02090, EC 2.7.4.8). Catalysed by guanylate kinase: gmk.
N6-Succino-2-amino-2'-deoxyadenylate => dZMP. N6-Succino-2-amino-2'-deoxyadenylate <=> dZMP + Fumarate (R12851, EC 4.3.2.2). Catalysed by adenylosuccinate lyase: MNO13_12635, purB.
dZMP => dZDP. dZMP + ATP <=> dZDP + ADP (R12852, EC 2.7.4.8). Catalysed by guanylate kinase: gmk.
dZDP => dZTP. dZDP + ATP <=> dZTP + ADP (R12853, EC 2.7.4.6). Catalysed by nucleoside-diphosphate kinase: ndk.
Deoxyguanosine <=> Guanine. Deoxyguanosine + Orthophosphate <=> Guanine + 2-Deoxy-D-ribose 1-phosphate (R01969, EC 2.4.2.1). Catalysed by purine-nucleoside phosphorylase: xapA; purine-nucleoside phosphorylase: deoD.
dGTP => Deoxyguanosine. dGTP + H2O <=> Deoxyguanosine + Triphosphate (R01856, EC 3.1.5.1). Catalysed by dGTPase: dgt (MNO13_19830).
GTP => GMP. GTP + H2O <=> GMP + Diphosphate (R00426, EC 3.6.1.9). Catalysed by nucleoside triphosphate diphosphatase: mazG.
GTP => Guanosine 3'-diphosphate 5'-triphosphate. ATP + GTP <=> AMP + Guanosine 3'-diphosphate 5'-triphosphate (R00429, EC 2.7.6.5). Catalysed by GTP pyrophosphokinase: relA (MNO13_04525); GTP diphosphokinase / guanosine-3',5'-bis(diphosphate) 3'-diphosphatase: spoT (MNO13_24095).
Guanosine 3'-diphosphate 5'-triphosphate <=> Guanosine 3',5'-bis(diphosphate). Guanosine 3'-diphosphate 5'-triphosphate + H2O <=> Guanosine 3',5'-bis(diphosphate) + Orthophosphate (R03409, EC 3.6.1.11, 3.6.1.40). Catalysed by exopolyphosphatase / guanosine-5'-triphosphate,3'-diphosphate pyrophosphatase: ppx (MNO13_06000), gppA (MNO13_23545).
Guanosine 3',5'-bis(diphosphate) <=> GDP. Guanosine 3',5'-bis(diphosphate) + H2O <=> GDP + Diphosphate (R00336, EC 3.1.7.2). Catalysed by GTP diphosphokinase / guanosine-3',5'-bis(diphosphate) 3'-diphosphatase: spoT.
GTP => 3',5'-Cyclic GMP. GTP <=> 3',5'-Cyclic GMP + Diphosphate (R00434, EC 4.6.1.1). Catalysed by adenylate cyclase, class 1: cyaA.
GTP => dGTP. GTP + Formate <=> dGTP + CO2 + H2O (R11633, EC 1.1.98.6). Catalysed by ribonucleoside-triphosphate reductase (formate): nrdD.
ITP => IDP. ITP + H2O <=> IDP + Orthophosphate (R00719, EC 3.6.1.73). Catalysed by inosine/xanthosine triphosphatase: yjjX (MNO13_03130).
IDP <=> ITP. ATP + IDP <=> ADP + ITP (R00722, EC 2.7.4.6). Catalysed by nucleoside-diphosphate kinase: ndk.
ITP => IMP. ITP + H2O <=> IMP + Diphosphate (R00720, EC 3.6.1.66). Catalysed by XTP/dITP diphosphohydrolase: MNO13_03565; nucleoside triphosphate diphosphatase: mazG.
ADP-ribose => D-Ribose 5-phosphate. ADP-ribose + H2O <=> AMP + D-Ribose 5-phosphate (R01054, EC 3.6.1.13, 3.6.1.-). Catalysed by ADP-ribose diphosphatase: nudF (MNO13_20685); ADP compounds hydrolase: nudE (MNO13_01520).
alpha-D-Ribose 1-phosphate <=> D-Ribose 5-phosphate (R01057, EC 5.4.2.2, 5.4.2.7). Catalysed by phosphoglucomutase: pgm (MNO13_17705); phosphopentomutase: MNO13_01605, deoB (MNO13_03075).
XTP => Xanthosine 5'-phosphate. XTP + H2O <=> Xanthosine 5'-phosphate + Diphosphate (R02720, EC 3.6.1.66). Catalysed by XTP/dITP diphosphohydrolase: MNO13_03565.
dIDP <=> dITP. ATP + dIDP <=> ADP + dITP (R03530, EC 2.7.4.6). Catalysed by nucleoside-diphosphate kinase: ndk.
dITP => 2'-Deoxyinosine 5'-phosphate. dITP + H2O <=> 2'-Deoxyinosine 5'-phosphate + Diphosphate (R03531, EC 3.6.1.66). Catalysed by XTP/dITP diphosphohydrolase: MNO13_03565.
2',3'-Cyclic AMP => 3'-AMP. 2',3'-Cyclic AMP + H2O <=> 3'-AMP (R03537, EC 3.1.4.16). Catalysed by 2',3'-cyclic-nucleotide 2'-phosphodiesterase / 3'-nucleotidase: MNO13_21935.
3'-AMP => Adenosine. 3'-AMP + H2O <=> Adenosine + Orthophosphate (R01562, EC 3.1.3.6). Catalysed by 2',3'-cyclic-nucleotide 2'-phosphodiesterase / 3'-nucleotidase: MNO13_21935; 5'/3'-nucleotidase: surE.
2',3'-Cyclic GMP => Guanosine 3'-phosphate. 2',3'-Cyclic GMP + H2O <=> Guanosine 3'-phosphate (R05135, EC 3.1.4.16). Catalysed by 2',3'-cyclic-nucleotide 2'-phosphodiesterase / 3'-nucleotidase: MNO13_21935.
Guanosine 3'-phosphate => Guanosine. Guanosine 3'-phosphate + H2O <=> Guanosine + Orthophosphate (R02148, EC 3.1.3.6). Catalysed by 2',3'-cyclic-nucleotide 2'-phosphodiesterase / 3'-nucleotidase: MNO13_21935; 5'/3'-nucleotidase: surE.
Sulfate => Adenylyl sulfate. ATP + Sulfate <=> Diphosphate + Adenylyl sulfate (R00529, EC 2.7.7.4). Catalysed by sulfate adenylyltransferase subunit 1: cysN (MNO13_04605); sulfate adenylyltransferase subunit 2: cysD (MNO13_04600).
Adenylyl sulfate => 3'-Phosphoadenylyl sulfate. ATP + Adenylyl sulfate <=> ADP + 3'-Phosphoadenylyl sulfate (R00509, EC 2.7.1.25). Catalysed by adenylylsulfate kinase: cysC (MNO13_04610).

The pathway described above: Purine metabolism - Buttiauxella ferragutiae
KEGG pathway bft00230
Class: Metabolism > Nucleotide metabolism

## Modules complete in this genome
De novo purine biosynthesis, PRPP + glutamine => IMP (M00048)
Adenine ribonucleotide biosynthesis, IMP => ADP,ATP (M00049)
Guanine ribonucleotide biosynthesis, IMP => GDP,GTP (M00050)
Deoxyribonucleotide biosynthesis, ADP/GDP/CDP/UDP => dATP/dGTP/dCTP/dUTP (M00053)
PRPP biosynthesis, ribose-5P => PRPP (M00005)
Guanine ribonucleotide degradation, GMP => Urate (M00959)
Adenine ribonucleotide degradation, AMP => Urate (M00958)
